Organism: Magnolia biondii
Source: MapMan bin assignment (PLAZA 5.0)

Genes assigned to this bin (1):
- MBI11_g24620_MAGBIO

MapMan bin: RNA processing > pre-mRNA splicing > U6-associated LSm accessory ribonucleoprotein complex > component LSm7
Identifier: 16.2.3.7
Parent bin: RNA processing > pre-mRNA splicing > U6-associated LSm accessory ribonucleoprotein complex
